MapMan bin: Secondary metabolism > terpenoids > methylerythritol phosphate pathway > 1-deoxy-d-xylulose 5-phosphate import
Species: Galdieria sulphuraria
Database: MapMan bin assignment (Mercator4 X4, Ensembl Plants 39)
Identifier: 9.1.2.1
Parent bin: Secondary metabolism > terpenoids > methylerythritol phosphate pathway
Child terms with annotated genes: Secondary metabolism > terpenoids > methylerythritol phosphate pathway > 1-deoxy-d-xylulose 5-phosphate import > D-xylulose kinase (1)

Secondary metabolism > terpenoids > methylerythritol phosphate pathway > 1-deoxy-d-xylulose 5-phosphate import > D-xylulose kinase (1):
- Gasu_46540 (xylulokinase)
